Organism: Schizosaccharomyces pombe

Inferred computationally, by protein orthology, from the curated human pathway; names of forms and residue numbers follow that pathway's proteins.

Steps, following the curated links (steps without a link are placed after those that make their inputs), forming a cycle whose starting point here is arbitrary:

Reaction 1: Transfer of electrons from ETF to ubiquinone by ETF-QO
Equation: CoQ [mitochondrial inner membrane] + ETF:FADH2 [mitochondrial matrix] → H+ [mitochondrial matrix] + CoQH2 [mitochondrial inner membrane] + ETF:FAD [mitochondrial matrix]
Enzyme or catalyst: ETFDH (cir2) [mitochondrial inner membrane], electron-transferring-flavoprotein dehydrogenase activity (EC 1.5.5.1)
Where:
  CoQ = coenzyme Q10
  ETF:FADH2 = complex of ETFB (etf2), etf1, AMP, FADH2
  CoQH2 = ubiquinol-10
  ETF:FAD = complex of ETFB (etf2), etf1, AMP, FAD
Evidence (PubMed): 1327877, 4288886
Leads to: step 2, step 3

Reaction 2: Electron transfer from ubiquinol to cytochrome c of complex III
Equation: 2 H+ [mitochondrial matrix] + 2 CoQ [mitochondrial inner membrane] + 2 CoQH2 [mitochondrial inner membrane] + 2 Cytochrome c (oxidised) (cyc1) [mitochondrial inner membrane] → 4 H+ [mitochondrial intermembrane space] + 2 CoQ [mitochondrial inner membrane] + 2 CoQH2 [mitochondrial inner membrane] + 2 Cytochrome c (reduced) (cyc1) [mitochondrial inner membrane]
Enzyme or catalyst: Cytochrome c reductase [mitochondrial inner membrane], quinol-cytochrome-c reductase activity (active unit: Complex III catalytic core) (EC 7.1.1.8)
Where:
  Cytochrome c (oxidised) (cyc1): with heme-bis-L-cysteine at 15, heme-bis-L-cysteine at 18
  Cytochrome c (reduced) (cyc1): with heme-bis-L-cysteine at 15, heme-bis-L-cysteine at 18
  Cytochrome c reductase = complex of 2 Complex III monomer
  Complex III monomer = complex of qcr6, qcr9, mas2(15-453), Complex III catalytic core, qcr7, qcr8, Ghost homologue of UQCR11, UQCRC1 (qcr1)
  Complex III catalytic core = complex of holo-UQCRFS1(79-274), CYC1:heme c, Cytochrome b-heme complex
  holo-UQCRFS1(79-274) = complex of UQCRFS1(79-274) (rip1), 2Fe-2S
  CYC1:heme c = complex of heme c, CYC1 (cyt1)
  heme c = ferroheme c(2-)
  Cytochrome b-heme complex = complex of MT-CYB (cob), 2 heme b
Evidence (PubMed): 239860, 186667
Leads to: step 1
Leads on, in another pathway, to: AAC1 imports a proton

Reaction 3: Reducing equivalents from beta-oxidation of fatty acids transfer to ETF
Equation: ETF:FAD + FADH2 → ETF:FADH2 + FAD
Location: mitochondrial matrix
Enzyme or catalyst: ETF:FAD, electron transfer activity
Evidence (PubMed): 10327278
Leads to: step 1

Reaction 4: HCCS inserts heme into cytochrome c
Equation: apo-CYCS (cyc1) + heme b → Cytochrome c (reduced) (cyc1)
Location: mitochondrial inner membrane
Enzyme or catalyst: SPAC24C9.02c, holocytochrome-c synthase activity (EC 4.4.1.17)
Evidence (PubMed): 17033964, 23150584

Members (sub-pathways included) (24): MDH1, SPAC24C9.02c, SPBC725.01, SPCC1183.03c, aat2, cir2, cob, cyc1, cyt1, etf1, etf2, isd11, isu1, jac1, mas2, new18, nfs1, qcr1, qcr6, qcr7, qcr8, qcr9, rip1, ssc1

These steps make up the pathway: Respiratory electron transport
Reactome R-SPO-611105; GO: respiratory electron transport chain (GO:0022904)

Part of: Aerobic respiration and respiratory electron transport
Child pathways:
- Complex III assembly
- Malate-aspartate shuttle

Evidence (PubMed): 10647174, 2862839